Organism: Lutibacter profundi LP1, genome GCF_001543325.1 (Bacteroidota); 3 of 4 orthologous groups of one pathway present.

- ProB, Glutamate 5-kinase (COG0263; EC 2.7.2.11): Lupro_RS10920 (WP_068210100.1, 258 aa)
- ProA, Gamma-glutamyl phosphate reductase (COG0014; EC 1.2.1.41): Lupro_RS10915 (WP_068210096.1, 398 aa)
- ProC, Pyrroline-5-carboxylate reductase (COG0345; EC 1.5.1.2): Lupro_RS10905 (WP_068210089.1, 264 aa)
Not found in this genome: OCDMu (COG2423)

Pathway or system: Proline biosynthesis.
